Path2Models BMID000000141635: Glycerolipid metabolism
Organism: Strongylocentrotus purpuratus
16 reactions and 30 genes.
The model assigns no subsystems; reactions are grouped by the KEGG pathway of their KEGG reaction, so a group may be only a fragment of its pathway. Arrows are two-way because the pipeline did not curate directions.

reaction | equation | compartment | EC | gene rule | PMID
ATP:(R)-glycerate 3-phosphotransferase | H(+) + 3-phospho-D-glycerate + ADP <-> D-glycerate + ATP | intracellular | 2.7.1.31 | glyctk | -
D-Glyceraldehyde:NAD+ oxidoreductase | H2O + D-glyceraldehyde + NAD(+) <-> 2 H(+) + NADH(2-) + D-glycerate | intracellular | 1.2.1.3 | 577648 or LOC580956 or LOC581706 or LOC581754 or LOC583864 or aldh7a1 or LOC754455 | -
Glycerol:NAD+ oxidoreductase | H(+) + NADH(2-) + D-glyceraldehyde <-> NAD(+) + alditol | intracellular | 1.1.1.1, 1.1.1.2, 1.1.1.21, 1.1.1.6, 1.1.1.72 | LOC576680 or LOC589385 | -
1-acylglycerol acylhydrolase | H2O + a monoacylglycerol <-> H(+) + fatty acid anion + alditol | intracellular | 3.1.1.23, 3.1.1.79 | mgll | -
triacylglycerol acylhydrolase | H2O + a triacylglycerol <-> H(+) + 1,2-diacyl-sn-glycerol + fatty acid anion | intracellular | 3.1.1.3, 3.1.1.34, 3.1.1.79 | LOC575047 or dgat1 | -
acyl-CoA:1,2-diacyl-sn-glycerol O-acyltransferase | CoA + a triacylglycerol <-> acyl-CoA + 1,2-diacyl-sn-glycerol | intracellular | 2.3.1.20 | dgat1 or LOC575047 | -
1,2-diacyl-sn-glycerol 3-phosphate phosphohydrolase | 1,2-diacyl-sn-glycerol + phosphate <-> a 1,2-diacylglycerol-3-phosphate + H2O | intracellular | 3.1.3.4, 3.1.3.81 | LOC576030 or LOC582841 or LOC582841 or dgkb or LOC591406 or 591702 or LOC765159 | -
acyl-CoA:1-acyl-sn-glycerol-3-phosphate 2-O-acyltransferase | a 1,2-diacylglycerol-3-phosphate + CoA <-> 1-acyl-sn-glycerol 3-phosphate + acyl-CoA | intracellular | 2.3.1.51 | LOC576124 or LOC576769 or LOC577366 or LOC586692 or LOC587591 | -
ATP:acylglycerol 3-phosphotransferase | H(+) + 1-acyl-sn-glycerol 3-phosphate + ADP <-> a monoacylglycerol + ATP | intracellular | 2.7.1.94 | agk | -
1,2-diacyl-sn-glycerol acylhydrolase | H2O + 1,2-diacyl-sn-glycerol <-> H(+) + a monoacylglycerol + fatty acid anion | intracellular | 3.1.1.-, 3.1.1.3, 3.1.1.79 | LOC575047 | -
acyl-CoA:sn-glycerol-3-phosphate 1-O-acyltransferase | CoA + 1-acyl-sn-glycerol 3-phosphate <-> acyl-CoA + sn-glycerol 3-phosphate(2-) | intracellular | 2.3.1.15 | LOC585343 or gpam | -
ATP:glycerol 3-phosphotransferase | H(+) + sn-glycerol 3-phosphate(2-) + ADP <-> ATP + alditol | intracellular | 2.7.1.30 | LOC580504 | -
Glycerol:NADP+ oxidoreductase | H(+) + D-glyceraldehyde + NADPH <-> NADP(+) + alditol | intracellular | 1.1.1.1, 1.1.1.2, 1.1.1.21, 1.1.1.72 | LOC576680 or LOC589385 or LOC587281 | -
sn-glycerol-3-phosphate phosphohydrolase | H2O + sn-glycerol 3-phosphate(2-) <-> alditol + phosphate | intracellular | 3.1.3.21 | LOC580504 | -
ATP:1,2-diacylglycerol 3-phosphotransferase | H(+) + a 1,2-diacylglycerol-3-phosphate + ADP <-> ATP + 1,2-diacyl-sn-glycerol | intracellular | 2.7.1.107 | dgkb or LOC591406 or 591702 or LOC765159 or LOC576030 or LOC582841 or LOC582841 | -
ATP:glycerone phosphotransferase | H(+) + ADP + glycerone phosphate <-> ATP + glycerone | intracellular | 2.7.1.29 | LOC575781 | -

Genes: glyctk, LOC575047, dgat1, LOC576030, LOC582841, dgkb, LOC591406, 591702, LOC765159, LOC576124, LOC576769, LOC577366, LOC586692, LOC587591, agk, mgll, LOC585343, gpam, LOC575781, LOC580504, LOC576680, LOC589385, LOC587281, 577648, LOC580956, LOC581706, LOC581754, LOC583864, aldh7a1, LOC754455